Organism: Desulfopila IMCC35008, genome GCF_010646885.2 (Thermodesulfobacteriota); 6 of 6 orthologous groups of one pathway present.

- RnfA, Na+-translocating ferredoxin:NAD+ oxidoreductase RNF, RnfA subunit (COG4657; EC 7.2.1.2): GA520_RS18270 (WP_163337854.1, 190 aa), GA520_RS25815 (WP_163336278.1, 313 aa)
  2 reduced [2Fe-2S]-[ferredoxin] + Na(+)(in) + NAD(+) + H(+) = 2 oxidized [2Fe-2S]-[ferredoxin] + Na(+)(out) + NADH
- RnfB, Na+-translocating ferredoxin:NAD+ oxidoreductase RNF, RnfB subunit (COG2878; EC 7.2.1.2): GA520_RS11485 (WP_240910248.1, 593 aa), GA520_RS16360 (WP_163338572.1, 392 aa), GA520_RS18275 (WP_163337855.1, 710 aa), GA520_RS25820 (WP_163336279.1, 291 aa)
  2 reduced [2Fe-2S]-[ferredoxin] + Na(+)(in) + NAD(+) + H(+) = 2 oxidized [2Fe-2S]-[ferredoxin] + Na(+)(out) + NADH
- RnfC, Na+-translocating ferredoxin:NAD+ oxidoreductase  RNF, RnfC subunit (COG4656; EC 7.2.1.2): GA520_RS00050 (WP_163336988.1, 83 aa), GA520_RS11540 (WP_163340117.1, 263 aa), GA520_RS18250 (WP_163337850.1, 440 aa), GA520_RS23295 (WP_163335817.1, 261 aa), GA520_RS24340 (WP_163336008.1, 441 aa), GA520_RS25795 (WP_163336274.1, 440 aa)
  2 reduced [2Fe-2S]-[ferredoxin] + Na(+)(in) + NAD(+) + H(+) = 2 oxidized [2Fe-2S]-[ferredoxin] + Na(+)(out) + NADH
- RnfD, Na+-translocating ferredoxin:NAD+ oxidoreductase  RNF, RnfD subunit (COG4658; EC 7.2.1.2): GA520_RS18255 (WP_163337851.1, 331 aa), GA520_RS25800 (WP_163336275.1, 348 aa)
  2 reduced [2Fe-2S]-[ferredoxin] + Na(+)(in) + NAD(+) + H(+) = 2 oxidized [2Fe-2S]-[ferredoxin] + Na(+)(out) + NADH
- RnfE, Na+-translocating ferredoxin:NAD+ oxidoreductase  RNF, RnfE subunit (COG4660; EC 7.2.1.2): GA520_RS18265 (WP_163337853.1, 205 aa), GA520_RS25810 (WP_163336277.1, 206 aa)
  2 reduced [2Fe-2S]-[ferredoxin] + Na(+)(in) + NAD(+) + H(+) = 2 oxidized [2Fe-2S]-[ferredoxin] + Na(+)(out) + NADH
- RnfG, Na+-translocating ferredoxin:NAD+ oxidoreductase RNF, RnfG subunit (COG4659; EC 7.2.1.2): GA520_RS18260 (WP_163337852.1, 195 aa), GA520_RS25805 (WP_163336276.1, 298 aa)
  2 reduced [2Fe-2S]-[ferredoxin] + Na(+)(in) + NAD(+) + H(+) = 2 oxidized [2Fe-2S]-[ferredoxin] + Na(+)(out) + NADH

Pathway or system: Na+-translocating Fd:NADH oxidoreductase.
